Protein neddylation in Trichomonas vaginalis G3

Class: Protein modification. Proteins placed by automatic annotation (unreviewed entries).

Other members. Genes: TVAG_387660 (A2E0Z3), TVAG_161040 (A2E4V9), TVAG_357810 (A2F3C8), TVAG_457880 (A2F7M8)
